Pathway: Teichoic acid biosynthesis - Okeanomitos corallinicola
KEGG pathway ocf00552
Organism: Okeanomitos corallinicola (Prokaryotes > Bacteria > Cyanobacteriota > Okeanomitos)
Projected from a reference pathway through KEGG orthologs, so not all of it need apply to this organism.
Only part of this genome's gene assignments is listed here.
Class: Metabolism > Glycan biosynthesis and metabolism

Reactions
UDP-N-acetyl-D-glucosamine + di-trans,poly-cis-Undecaprenyl phosphate => N-Acetyl-alpha-D-glucosaminyl-diphospho-ditrans,octacis-undecaprenol. UDP-N-acetyl-D-glucosamine + di-trans,poly-cis-Undecaprenyl phosphate <=> N-Acetyl-alpha-D-glucosaminyl-diphospho-ditrans,octacis-undecaprenol + UMP (R12859, EC 2.7.8.33). Catalysed by UDP-GlcNAc:undecaprenyl-phosphate/decaprenyl-phosphate GlcNAc-1-phosphate transferase: WJM97_16370.
